Cell wall organisation > hemicellulose > xylan > biosynthesis > xylosyltransferase activities > xylosyltransferase (IRX9)
Miscanthus sinensis, MapMan bin assignment (PLAZA 5.0)

Identifier: 21.2.2.1.3.1
Parent bin: Cell wall organisation > hemicellulose > xylan > biosynthesis > xylosyltransferase activities

Genes assigned to this bin (15):
- Misin02G382600
- Misin02G389600
- Misin04G408500
- Misin04G409000
- Misin05G068300
- Misin05G127900
- Misin05G218400
- Misin06G110000
- Misin06G217500
- Misin11G005200
- Misin12G003300
- Misin16G037300
- Misin16G224600
- Misin17G028300
- Misin17G237900
